AMP biosynthesis via salvage pathway in Thermodesulfatator autotrophicus

Class: Purine metabolism. Proteins placed by automatic annotation (unreviewed entries).

Sub-pathway: AMP from ADP
Step 1 of 1: adenylate kinase (EC 2.7.4.3). Genes: adk (TH606_08045, A0A177E7L2)
  AMP + ATP = 2 ADP [RHEA:12973]
